Lipoprotein biosynthesis (N-acyl transfer) in Knoellia locipacati

Class: Protein modification. Proteins placed by automatic annotation (unreviewed entries).

Member: apolipoprotein N-acyltransferase (EC 2.3.1.269). Genes: lnt (KLO01_26020, A0A512T2T2)
  N-terminal S-1,2-diacyl-sn-glyceryl-L-cysteinyl-[lipoprotein] + a glycerophospholipid = N-acyl-S-1,2-diacyl-sn-glyceryl-L-cysteinyl-[lipoprotein] + a 2-acyl-sn-glycero-3-phospholipid + H(+) [RHEA:48228]
